Pyrimidine salvage in Paracoccus denitrificans PD1222

Genome GCF_000203895.1 (Alphaproteobacteria); 8 of 11 orthologous groups present.

- Cdd, Cytidine deaminase (COG0295; EC 3.5.4.5): PDEN_RS11045 (WP_011748510.1, 131 aa)
- SsnA, Cytosine deaminase (COG0402; EC 3.5.4.1): PDEN_RS03355 (WP_011747020.1, 465 aa), PDEN_RS03525 (WP_011747054.1, 453 aa), PDEN_RS05255 (WP_011747386.1, 462 aa), PDEN_RS19485 (WP_011750149.1, 447 aa), PDEN_RS21220 (WP_011750489.1, 425 aa), PDEN_RS23025 (WP_011750844.1, 490 aa)
- Upp, Uracil phosphoribosyltransferase (COG0035; EC 2.4.2.9): PDEN_RS11025 (WP_011748506.1, 211 aa)
- DeoA, Thymidine phosphorylase (COG0213; EC 2.4.2.4): PDEN_RS11040 (WP_011748509.1, 430 aa)
- NrdB, Ribonucleotide reductase beta subunit (COG0208; EC 1.17.4.1): PDEN_RS21805 (WP_041530473.1, 323 aa)
- NrdA, Ribonucleotide reductase alpha subunit (COG0209; EC 1.17.4.1): PDEN_RS04730 (WP_011747290.1, 754 aa), PDEN_RS06835 (WP_011747703.1, 1205 aa), PDEN_RS21800 (WP_011750603.1, 708 aa)
- Tdk, Thymidine kinase (COG1435; EC 2.7.1.21): PDEN_RS08580 (WP_011748039.1, 192 aa)
- URH1, Pyrimidine-specific ribonucleoside hydrolase (COG1957; EC 3.2.2.8): PDEN_RS19920 (WP_011750235.1, 315 aa)
Not found in this genome: PyrR (COG2065), Udk (COG0572), Udp (COG2820)
